# DNA damage response > interstrand crosslink (ICL) repair > dsDNA helicase (FANCJ)

Organism: Chara braunii
Source: MapMan bin assignment (PLAZA 5.0)

Genes assigned to this bin (1):
- CBR_g12297

Identifier: 14.8.2
Parent bin: DNA damage response > interstrand crosslink (ICL) repair
